Adenosylcobalamin biosynthesis in Nonomuraea jabiensis

Class: Cofactor biosynthesis. Proteins placed by automatic annotation (unreviewed entries).

Sub-pathway: adenosylcobalamin from cob(II)yrinate a,c-diamide
Step 2 of 7: corrinoid adenosyltransferase (EC 2.5.1.17). Genes: HD596_004626 (A0A7W9G610)
  2 cob(II)alamin + reduced [electron-transfer flavoprotein] + 2 ATP = 2 adenosylcob(III)alamin + 2 triphosphate + oxidized [electron-transfer flavoprotein] + 3 H(+) [RHEA:28671]
  2 cob(II)yrinate a,c diamide + reduced [electron-transfer flavoprotein] + 2 ATP = 2 adenosylcob(III)yrinate a,c-diamide + 2 triphosphate + oxidized [electron-transfer flavoprotein] + 3 H(+) [RHEA:11528]
Step 5 of 7: adenosylcobinamide-phosphate guanylyltransferase (EC 2.7.7.62); adenosylcobinamide kinase (EC 2.7.1.156). Genes: HD596_006291 (A0A7W9G968)
  adenosylcob(III)inamide phosphate + GTP + H(+) = adenosylcob(III)inamide-GDP + diphosphate [RHEA:22712]
  adenosylcob(III)inamide + ATP = adenosylcob(III)inamide phosphate + ADP + H(+) [RHEA:15769]
  adenosylcob(III)inamide + GTP = adenosylcob(III)inamide phosphate + GDP + H(+) [RHEA:15765]
Step 7 of 7: adenosylcobinamide-GDP ribazoletransferase (EC 2.7.8.26). Genes: cobS (HD596_006289, A0A7W9LDF8)
  alpha-ribazole 5'-phosphate + adenosylcob(III)inamide-GDP = adenosylcob(III)alamin 5'-phosphate + GMP + H(+) [RHEA:23560]
  alpha-ribazole + adenosylcob(III)inamide-GDP = adenosylcob(III)alamin + GMP + H(+) [RHEA:16049]

Not placed at a step:
Other members. Genes: cobQ (HD596_000116, A0A7W9FXF9), HD596_000084 (A0A7W9FXG8), cobD (HD596_000518, A0A7W9FY84), HD596_009718 (A0A7W9GFT9), HD596_009717 (A0A7W9GG47)
